Amino sugar and nucleotide sugar metabolism - Beta proteobacterium CB
KEGG pathway bprc00520
Organism: Beta proteobacterium CB (Prokaryotes > Bacteria > Betaproteobacteria > unclassified Betaproteobacteria)
The steps and any description are KEGG's general ones. This genome's genes are matched to them by orthology.
Only part of this genome's gene assignments is listed here.
Class: Metabolism > Glycan biosynthesis and metabolism

UDP-MurNAc biosynthesis, Fru-6P => UDP-MurNAc (module M00995, complete in this genome)
(1) D-Fructose 6-phosphate => D-Glucosamine 6-phosphate. L-Glutamine + D-Fructose 6-phosphate <=> L-Glutamate + D-Glucosamine 6-phosphate (R00768, EC 2.6.1.16). Catalysed by glutamine---fructose-6-phosphate transaminase (isomerizing): D521_1993.
(2) D-Glucosamine 6-phosphate <=> alpha-D-Glucosamine 1-phosphate. alpha-D-Glucosamine 1-phosphate <=> D-Glucosamine 6-phosphate (R02060, EC 5.4.2.10). Catalysed by phosphoglucosamine mutase: glmM (D521_0786).
(3) alpha-D-Glucosamine 1-phosphate => N-Acetyl-alpha-D-glucosamine 1-phosphate. Acetyl-CoA + alpha-D-Glucosamine 1-phosphate <=> CoA + N-Acetyl-alpha-D-glucosamine 1-phosphate (R05332, EC 2.3.1.157). Catalysed by bifunctional UDP-N-acetylglucosamine pyrophosphorylase / glucosamine-1-phosphate N-acetyltransferase: D521_1994.
(4) N-Acetyl-alpha-D-glucosamine 1-phosphate => UDP-N-acetyl-alpha-D-glucosamine. UTP + N-Acetyl-alpha-D-glucosamine 1-phosphate <=> Diphosphate + UDP-N-acetyl-alpha-D-glucosamine (R00416, EC 2.7.7.23). Catalysed by bifunctional UDP-N-acetylglucosamine pyrophosphorylase / glucosamine-1-phosphate N-acetyltransferase: D521_1994.
(5) UDP-N-acetyl-alpha-D-glucosamine => UDP-N-acetyl-3-(1-carboxyvinyl)-D-glucosamine. Phosphoenolpyruvate + UDP-N-acetyl-alpha-D-glucosamine <=> UDP-N-acetyl-3-(1-carboxyvinyl)-D-glucosamine + Orthophosphate (R00660, EC 2.5.1.7). Catalysed by UDP-N-acetylglucosamine 1-carboxyvinyltransferase: D521_0104.
(6) UDP-N-acetyl-3-(1-carboxyvinyl)-D-glucosamine => UDP-N-acetylmuramate. UDP-N-acetylmuramate + NAD+ <=> UDP-N-acetyl-3-(1-carboxyvinyl)-D-glucosamine + NADH + H+ (R03191, EC 1.3.1.98). Catalysed by UDP-N-acetylmuramate dehydrogenase: murB (D521_0293). Alternatively: UDP-N-acetylmuramate + NADP+ <=> UDP-N-acetyl-3-(1-carboxyvinyl)-D-glucosamine + NADPH + H+ (R03192, EC 1.3.1.98). Catalysed by UDP-N-acetylmuramate dehydrogenase: murB.

UDP-MurNAc biosynthesis, anhMurNAc => UDP-MurNAc (module M00996, complete in this genome)
(1) 1,6-Anhydro-N-acetyl-beta-muramate => N-Acetylmuramic acid 6-phosphate. ATP + 1,6-Anhydro-N-acetyl-beta-muramate + H2O <=> ADP + N-Acetylmuramic acid 6-phosphate (R12755, EC 2.7.1.170). Catalysed by anhydro-N-acetylmuramic acid kinase: anmK (D521_1876).
(2) N-Acetylmuramic acid 6-phosphate => N-Acetylmuramate. N-Acetylmuramic acid 6-phosphate + H2O <=> N-Acetylmuramate + Orthophosphate (R11785, EC 3.1.3.105). Catalysed by N-acetyl-D-muramate 6-phosphate phosphatase: D521_1487.
(3) N-Acetylmuramate => N-Acetylmuramic acid alpha-1-phosphate. N-Acetylmuramate + ATP <=> N-Acetylmuramic acid alpha-1-phosphate + ADP (R11024, EC 2.7.1.221). Catalysed by N-acetylmuramate 1-kinase: D521_1865.
(4) N-Acetylmuramic acid alpha-1-phosphate => UDP-N-acetylmuramate. N-Acetylmuramic acid alpha-1-phosphate + UTP <=> UDP-N-acetylmuramate + Diphosphate (R11025, EC 2.7.7.99). Catalysed by N-acetyl-alpha-D-muramate 1-phosphate uridylyltransferase: D521_1866.

GDP-Man biosynthesis, Fru-6P => GDP-Man (module M01000, complete in this genome)
(1) D-Fructose 6-phosphate <=> D-Mannose 6-phosphate. D-Mannose 6-phosphate <=> D-Fructose 6-phosphate (R00772, EC 5.3.1.8). Catalysed by mannose-1-phosphate guanylyltransferase / mannose-6-phosphate isomerase: D521_0307.
(2) D-Mannose 6-phosphate <=> D-Mannose 1-phosphate (R01818, EC 5.4.2.8). Catalysed by phosphomannomutase / phosphoglucomutase: D521_0701.
(3) D-Mannose 1-phosphate <=> GDP-mannose. GTP + D-Mannose 1-phosphate <=> Diphosphate + GDP-mannose (R00885, EC 2.7.7.13). Catalysed by mannose-1-phosphate guanylyltransferase / mannose-6-phosphate isomerase: D521_0307.

UDP-Glc biosynthesis, Glc => UDP-Glc (module M00549, partly present)
(1) alpha-D-Glucose => alpha-D-Glucose 6-phosphate. Reaction R01786 or R02189.
(2) alpha-D-Glucose 6-phosphate <=> D-Glucose 1-phosphate. D-Glucose 1-phosphate <=> alpha-D-Glucose 6-phosphate (R00959, EC 5.4.2.2). Catalysed by phosphomannomutase / phosphoglucomutase: D521_0701.
(3) D-Glucose 1-phosphate <=> UDP-glucose. UTP + D-Glucose 1-phosphate <=> Diphosphate + UDP-glucose (R00289, EC 2.7.7.9). Catalysed by UTP--glucose-1-phosphate uridylyltransferase: D521_1706.

Further reactions
* UDP-glucose => UDP-glucuronate. UDP-glucose + H2O + 2 NAD+ <=> UDP-glucuronate + 2 NADH + 2 H+ (R00286, EC 1.1.1.22). Catalysed by UDPglucose 6-dehydrogenase: D521_1474.
* UDP-glucose <=> UDP-alpha-D-galactose (R00291, EC 5.1.3.2). Catalysed by UDP-glucose 4-epimerase: D521_1410.
* N-Acetyl-D-glucosamine => N-Acetyl-alpha-D-glucosamine 1-phosphate. N-Acetyl-D-glucosamine + ATP <=> N-Acetyl-alpha-D-glucosamine 1-phosphate + ADP (R08968, EC 2.7.1.162, 2.7.1.-). Catalysed by N-acetylmuramate 1-kinase: D521_1865.
* Chitobiose => N-Acetyl-D-glucosamine. Chitobiose + H2O <=> 2 N-Acetyl-D-glucosamine (R00022, EC 3.2.1.52). Catalysed by beta-N-acetylhexosaminidase: D521_1415.
* alpha-D-Glucose 6-phosphate <=> beta-D-Fructose 6-phosphate (R02740, EC 5.3.1.9). Catalysed by glucose-6-phosphate isomerase: D521_0702.
* alpha-D-Glucose 6-phosphate <=> D-Fructose 6-phosphate (R13199, EC 5.3.1.9). Catalysed by glucose-6-phosphate isomerase: D521_0702.
* D-Glucose 1-phosphate <=> CDP-glucose. CTP + D-Glucose 1-phosphate <=> Diphosphate + CDP-glucose (R00956, EC 2.7.7.33). Catalysed by glucose-1-phosphate cytidylyltransferase: D521_0314.
* D-Glucose 1-phosphate => dTDP-glucose. dTTP + D-Glucose 1-phosphate <=> Diphosphate + dTDP-glucose (R02328, EC 2.7.7.24). Catalysed by glucose-1-phosphate thymidylyltransferase: D521_0254.
* D-Mannose => D-Mannose 6-phosphate. Protein N(pi)-phospho-L-histidine + D-Mannose <=> Protein histidine + D-Mannose 6-phosphate (R02630, EC 2.7.1.191). Catalysed by mannose PTS system EIIA component: D521_1951.

Modules complete in this genome
* UDP-GlcNAc biosynthesis, prokaryotes, Fru-6P => UDP-GlcNAc (M00909)
* UDP-MurNAc biosynthesis, Fru-6P => UDP-MurNAc (M00995)
* UDP-MurNAc biosynthesis, anhMurNAc => UDP-MurNAc (M00996)
* GDP-Man biosynthesis, Fru-6P => GDP-Man (M01000)
